L-serine biosynthesis in Aureimonas pseudogalii

Class: Amino-acid biosynthesis. Proteins placed by automatic annotation (unreviewed entries).

Sub-pathway: L-serine from 3-phospho-D-glycerate
Step 1 of 3: phosphoglycerate dehydrogenase (EC 1.1.1.95). Genes: GGR04_000748 (A0A7W6ECT2)
  (2R)-3-phosphoglycerate + NAD(+) = 3-phosphooxypyruvate + NADH + H(+) [RHEA:12641]
Step 2 of 3: phosphoserine transaminase (EC 2.6.1.52). Genes: GGR04_000750 (A0A7W6EFI3)
  O-phospho-L-serine + 2-oxoglutarate = 3-phosphooxypyruvate + L-glutamate [RHEA:14329]
Step 3 of 3: phosphoserine phosphatase (EC 3.1.3.3). Genes: GGR04_002331 (A0A7W6EGR8)
  O-phospho-L-serine + H2O = L-serine + phosphate [RHEA:21208]
  O-phospho-D-serine + H2O = D-serine + phosphate [RHEA:24873]
